One subsystem of EMBL GEMs Actinoplanes philippinensis DSM 43019, a genome-scale metabolic model of Actinoplanes philippinensis DSM 43019: 4 reactions and 2 genes.
The model file names no subsystems; reactions are grouped by the subsystem or pathway that their identifiers have in BiGG, VMH, KEGG or MetaCyc, so a group may be only a fragment of its pathway.

reaction | equation | compartment | EC | gene rule | PMID
5 carboxymethyl 2 hydroxymuconate delta isomerase | 5-Carboxymethyl-2-hydroxymuconate => 5-Carboxy-2-oxohept-3-enedioate | cytosol | 5.3.3.10 | - | -
5 carboxy 2 oxohept 3 enedioate decarboxylation | H+ + 5-Carboxy-2-oxohept-3-enedioate => CO2 + 2-Hydroxyhepta-2-4-dienedioate | cytosol | - | WP_093618958.1 | -
4 hydroxyphenylacetate 3 monooxygenase nadh | H+ + Nicotinamide adenine dinucleotide - reduced + O2 + 4-Hydroxyphenylacetate => H2O + Nicotinamide adenine dinucleotide + 3-4-Dihydroxyphenylacetate | cytosol | 1.14.14.9 | WP_093622041.1 | -
3 4 dihydroxyphenylacetate 2 3 dioxygenase | O2 + 3-4-Dihydroxyphenylacetate => H+ + 2-Hydroxy-5-carboxymethylmuconate-Semialdehyde | cytosol | 1.13.11.15 | - | -

Subsystem: 4 hydroxyphenylacetate catabolism